Glutamate metabolism in Tenacibaculum holothuriorum S2 2
Subsystem of EMBL GEMs Tenacibaculum holothuriorum S2 2, a genome-scale metabolic model of Tenacibaculum holothuriorum S2 2. It holds 7 reactions and 8 genes.
The model file names no subsystems; reactions are grouped by the subsystem or pathway that their identifiers have in BiGG, VMH, KEGG or MetaCyc, so a group may be only a fragment of its pathway.

1. Glutaminase, EC 6.3.5.5
   L-Glutamine + H2O -> L-Glutamate + Ammonium  (periplasm)
   Genes: WP_086029424.1

2. Glutamine synthetase, EC 6.3.1.2
   ATP + L-Glutamate + Ammonium -> ADP + L-Glutamine + H+ + Phosphate  (cytosol)
   Genes: WP_086030282.1 or WP_086030283.1

3. Glutaminase, EC 6.3.5.5
   L-Glutamine + H2O -> L-Glutamate + Ammonium  (cytosol)
   Genes: WP_086029699.1

4. Glutamate dehydrogenase  NAD, EC 1.4.1.4
   L-Glutamate + H2O + NAD+ -> 2-Oxoglutarate + H+ + NADH + Ammonium  (cytosol)
   Genes: WP_086029689.1 or WP_086030654.1

5. Glutamate dehydrogenase (NADP), EC 1.4.1.4
   L-Glutamate + H2O + NADP+ <-> 2-Oxoglutarate + H+ + NADPH + Ammonium  (cytosol)
   Genes: WP_086029689.1 or WP_086030654.1

6. Glutamate synthase  NADH2, EC 1.4.1.14
   2-Oxoglutarate + L-Glutamine + H+ + NADH -> 2 L-Glutamate + NAD+  (cytosol)
   Genes: WP_086030660.1

7. Glutamate synthase (NADPH), EC 1.4.1.13
   2-Oxoglutarate + L-Glutamine + H+ + NADPH -> 2 L-Glutamate + NADP+  (cytosol)
   Genes: WP_086030659.1 and WP_086030660.1